293424.3 (emmamglass/bacterialvaginosis_interactions): Riboflavin metabolism
Organism: uncultured Gardnerella sp.
4 reactions and 3 genes.
The model file names no subsystems; reactions are grouped by the subsystem or pathway that their identifiers have in BiGG, VMH, KEGG or MetaCyc, so a group may be only a fragment of its pathway.
Identifiers like lbw:C3V36_08805 are KEGG genes, often of other species, which seem to stand in for this genome's matching genes.

- 5-Amino-6--5-phosphoribitylaminouracil + H2O => 4--1-D-Ribitylamino-5-aminouracil + Phosphate in the cytosol. 5-amino-6-(5-phosphoribitylamino)uracil phosphatase (EC 3.1.3.-, 3.1.3.104), encoded by lbw:C3V36_08805.
- Riboflavin + ATP <=> ADP + FMN in the cytosol. ATP:riboflavin 5'-phosphotransferase (EC 2.7.1.26), encoded by gva:HMPREF0424_0288 or sbr:SY1_23010.
- ATP + FMN => FAD + PPi in the cytosol. ATP:FMN adenylyltransferase (EC 2.7.7.2), encoded by gva:HMPREF0424_0288 or sbr:SY1_23010.
- FAD + H2O => FMN + AMP + 2 H+ in the cytosol. FAD nucleotidohydrolase (EC 3.6.1.18, 3.6.1.9), no gene assigned.

Genes: lbw:C3V36_08805, gva:HMPREF0424_0288, sbr:SY1_23010